One subsystem of Gut microbiome atlas model msp_0057, a genome-scale metabolic model of Roseburia sp. CAG:45 & sp. 2789STDY5608886 (metagenomic species pangenome msp_0057): 6 reactions.
The model file names no subsystems; reactions are grouped by the subsystem or pathway that their identifiers have in BiGG, VMH, KEGG or MetaCyc, so a group may be only a fragment of its pathway.

reaction | equation | compartment | EC | gene rule | PMID
3-Deoxy-D-manno-octulosonate-8-phosphate 8-phosphohydrolase | H2O + 3-Deoxy-D-manno-octulosonate8-phosphate => Phosphate + H+ + KDO | cytosol | 3.1.3.45 | - | -
CTP:3-deoxy-D-manno-octulosonate cytidylyltransferase | CTP + KDO => PPi + CMP-KDO | cytosol | 2.7.7.38 | - | -
sedoheptulose 7-phosphate isomerase | Sedoheptulose7-phosphate <=> D-Glycero-D-manno-heptose7-phosphate | cytosol | 5.-.-.- | - | -
D-glycero-D-manno-heptose 1,7-bisphosphate phosphatase | H2O + D-Glycero-D-manno-heptose1-7-bisphosphate => Phosphate + H+ + D-Glycero-D-manno-heptose1-phosphate | cytosol | 3.1.-.- | - | -
(R)-3-Hydroxytetradecanoly-[acyl-carrier-protein]:UDP-N-acetyl- | UDP-N-acetylglucosamine + HMA => UDP-3-O-(beta-hydroxymyristoyl)-N-acetylglucosamine + ACP | cytosol | 2.3.1.129 | - | -
Endotoxin Synthesis (lauroyl transferase) | kdo2-lipid iva + Dodecanoyl-ACP => Lauroyl-KDO2-lipid IV(A) + ACP | cytosol | 2.3.1.- | - | -

Subsystem: Lipopolysaccharide biosynthesis